Organism: Endozoicomonas elysicola. Proteins placed by automatic annotation (unreviewed entries).

Sub-pathway: L-leucine from 3-methyl-2-oxobutanoate
Step 1 of 4: 2-isopropylmalate synthase (EC 2.3.3.13). Genes: leuA (GV64_08945, A0A081K9N2)
  3-methyl-2-oxobutanoate + acetyl-CoA + H2O = (2S)-2-isopropylmalate + CoA + H(+) [RHEA:21524]
Step 2 of 4: 3-isopropylmalate dehydratase (EC 4.2.1.33). Genes: leuD (GV64_15670, A0A081KCU6), leuC (GV64_15675, A0A081KCU7)
  (2R,3S)-3-isopropylmalate = (2S)-2-isopropylmalate [RHEA:32287]
Step 3 of 4: 3-isopropylmalate dehydrogenase (EC 1.1.1.85). Genes: leuB (GV64_15665, A0A081KCU5)
  (2R,3S)-3-isopropylmalate + NAD(+) = 4-methyl-2-oxopentanoate + CO2 + NADH [RHEA:32271]
Step 4 of 4: branched-chain-amino-acid transaminase (EC 2.6.1.42). Genes: ilvE (GV64_03375, A0A081K6Y4)
  L-leucine + 2-oxoglutarate = 4-methyl-2-oxopentanoate + L-glutamate [RHEA:18321]
  L-isoleucine + 2-oxoglutarate = (S)-3-methyl-2-oxopentanoate + L-glutamate [RHEA:24801]
  L-valine + 2-oxoglutarate = 3-methyl-2-oxobutanoate + L-glutamate [RHEA:24813]

Pathway: L-leucine biosynthesis (amino-acid biosynthesis) in Endozoicomonas elysicola.
